Fructose and mannose metabolism in Mycobacterium paraense
Subsystem of 767916.3 (emmamglass/ProbioticsAndWomensHealth), a genome-scale metabolic model of Mycobacterium paraense. It holds 12 reactions and 22 genes.
The model file names no subsystems; reactions are grouped by the subsystem or pathway that their identifiers have in BiGG, VMH, KEGG or MetaCyc, so a group may be only a fragment of its pathway.
Gene identifiers with a prefix, such as mid:MIP_06254, appear to be sequence matches in KEGG and can belong to other species.

- D-Mannose1-phosphate <-> D-mannose-6-phosphate in the cytosol. D-Mannose 6-phosphate 1,6-phosphomutase (EC 5.4.2.8), encoded by mid:MIP_06254 or mpa:MAP_3369c.
- D-mannose-6-phosphate <-> 6-O-phosphonato-beta-D-fructofuranose in the cytosol. D-mannose-6-phosphate aldose-ketose-isomerase (EC 5.3.1.8), encoded by fsy:FsymDg_1093 or mchi:AN480_21410 or pdq:CL55_00003090.
- ATP + D-Fructose <-> ADP + H+ + 6-O-phosphonato-beta-D-fructofuranose in the cytosol. ATP:D-fructose 6-phosphotransferase (EC 2.7.1.1, 2.7.1.4), encoded by mmal:CKJ54_04595 or micg:GJV80_01630.
- PPi + 6-O-phosphonato-beta-D-fructofuranose <-> Phosphate + H+ + 1,6-di-O-phosphonato-beta-D-fructofuranose in the cytosol. Diphosphate:Beta-D-Fructose-6-Phosphate 1-Phosphotransferase (EC 2.7.1.90), encoded by mpa:MAP_3044c.
- Levan + H2O <-> D-Fructose in the cytosol. beta-D-Fructan fructohydrolase (EC 3.2.1.80), encoded by marf:CJ739_2575.
- NAD + Sorbitol <-> NADH + H+ + D-Fructose in the cytosol. D-Glucitol:NAD+ 2-oxidoreductase (EC 1.1.1.124, 1.1.1.138, 1.1.1.14), encoded by mavi:RC58_02205 or bha:BH1951 or mfj:MFLOJ_31770 or bsol:FSW04_02200.
- D-Mannitol + NAD <-> NADH + H+ + D-Fructose in the cytosol. D-Mannitol:NAD+ 2-oxidoreductase (EC 1.1.1.11, 1.1.1.124, 1.1.1.138), encoded by mnv:MNVI_08180.
- D-fructose-1-phosphate <-> Glycerone-phosphate + D-Glyceraldehyde in the cytosol. D-Fructose 1-phosphate D-glyceraldehyde-3-phosphate-lyase (EC 4.1.2.13), encoded by mkn:MKAN_17620 or mav:MAV_5271.
- L-Fuculose1-phosphate <-> L-Lactaldehyde + Glycerone-phosphate in the cytosol. L-Fuculose-1-Phosphate Lactaldehyde-Lyase (EC 4.1.2.17), encoded by halc:EY643_13550 or mmal:CKJ54_20595.
- GTP + D-Mannose1-phosphate -> PPi + GDP-mannose in the cytosol. Mannose-1-Phosphate Guanylyltransferase (EC 2.7.7.13), encoded by ful:C4N20_04100 or mit:OCO_40870 or pdq:CL55_00003090.
- D-Allose 6-phosphate <-> Allulose 6-phosphate in the cytosol. D-Allose-6-Phosphate Aldose-Ketose-Isomerase (EC 5.3.1.-), encoded by myo:OEM_15710.
- L-Rhamnonate -> 2-Dehydro-3-deoxy-L-rhamnonate + H2O in the cytosol. L-Rhamnonate hydro-lyase (EC 4.2.1.90), encoded by bac:BamMC406_6282.